FMN biosynthesis in Pochonia chlamydosporia 170

Class: Cofactor biosynthesis. Proteins placed by automatic annotation (unreviewed entries).

Sub-pathway: FMN from riboflavin (ATP route)
Step 1 of 1: riboflavin kinase (EC 2.7.1.26). Genes: VFPPC_02241 (A0A179F707), VFPPC_13097 (A0A179G7V5)
  riboflavin + ATP = FMN + ADP + H(+) [RHEA:14357]
